One subsystem of AGORA2 Acinetobacter junii CIP 64 5, a genome-scale metabolic model of Acinetobacter junii CIP 64 5, version 2.01: 4 reactions and 5 genes.

- Biuret + H2O <=> Allophanate + Ammonium in the cytosol. biuret amidohydrolase, encoded by WP_004959920.1 or F948_RS15715 or F948_RS03175 or def [WP_004905508.1].
- Biuret + H2O + H+ <=> CO2 + Ammonium + Urea in the cytosol. Biuret amidohydrolase, encoded by WP_004959920.1 or F948_RS03175 or F948_RS15715 or def [WP_004905508.1].
- H2O + H+ + Hydroxyatrazine <=> Ethylamine + N-Isopropylammelide in the cytosol. 4-(Ethylamino)-2-hydroxy-6-(isopropylamino)-1,3,5-triazine ethylaminohydrolase, encoded by F948_RS04130.
- 2-Chloro-4-hydroxy-6-amino-1,3,5-triazine + H2O <=> Hydrochloric Acid + Ammelide in the cytosol. 4-(Ethylamino)-2-hydroxy-6-(isopropylamino)-1,3,5-triazine ethylaminohydrolase, encoded by F948_RS04130.

Genes: WP_004959920.1, F948_RS15715, F948_RS03175, def, F948_RS04130

Subsystem: Atrazine degradation